LPS lipid A biosynthesis in Nitrospirillum iridis

Class: Bacterial outer membrane biogenesis. Proteins placed by automatic annotation (unreviewed entries).

Member: UDP-N-acetylglucosamine diphosphorylase (EC 2.7.7.23); glucosamine-1-phosphate N-acetyltransferase (EC 2.3.1.157). Genes: glmU (FHS74_001889, A0A7X0AWE8)
  N-acetyl-alpha-D-glucosamine 1-phosphate + UTP + H(+) = UDP-N-acetyl-alpha-D-glucosamine + diphosphate [RHEA:13509]
  alpha-D-glucosamine 1-phosphate + acetyl-CoA = N-acetyl-alpha-D-glucosamine 1-phosphate + CoA + H(+) [RHEA:13725]
Member: UDP-3-O-(3-hydroxymyristoyl)glucosamine N-acyltransferase (EC 2.3.1.191). Genes: lpxD (FHS74_000978, A0A7X0EBA2)
  a UDP-3-O-[(3R)-3-hydroxyacyl]-alpha-D-glucosamine + a (3R)-hydroxyacyl-[ACP] = a UDP-2-N,3-O-bis[(3R)-3-hydroxyacyl]-alpha-D-glucosamine + holo-[ACP] + H(+) [RHEA:53836]
Member: lipid-A-disaccharide synthase (EC 2.4.1.182). Genes: lpxB (FHS74_000974, A0A7X0AUQ2)
  a lipid X + a UDP-2-N,3-O-bis[(3R)-3-hydroxyacyl]-alpha-D-glucosamine = a lipid A disaccharide + UDP + H(+) [RHEA:67828]
